# Cell wall organisation > cellulose > cellulose synthase complex (CSC) > microtubule-dependent CSC insertion > regulatory protein (CMU)

Organism: Aegilops tauschii
Source: MapMan bin assignment (PLAZA 5.0)

Genes assigned to this bin (2):
- AET6Gv20059200
- AET6Gv20694500

Identifier: 21.1.1.4.3
Parent bin: Cell wall organisation > cellulose > cellulose synthase complex (CSC) > microtubule-dependent CSC insertion
